One subsystem of AGORA2 Bacteroides coprosuis DSM 18011, a genome-scale metabolic model of Bacteroides coprosuis DSM 18011, version 2.01: 96 reactions and 26 genes.

1. 1-tetradecanoyl-sn-glycerol 3-phosphate O-acyltransferase (n-C12:0), EC 2.3.1.51
   1-acyl-sn-glycerol 3-phosphate(2-) + Dodecanoyl-ACP (n-C12:0ACP) -> acyl carrier protein + 1,2-didodecanoyl-sn-glycerol 3-phosphate  (cytosol)
   Genes: BCOP_RS11585 or BCOP_RS03135 or BCOP_RS10170 or BCOP_RS10510 or BCOP_RS01395 or BCOP_RS02690 or BCOP_RS04315 or BCOP_RS04335 or BCOP_RS07440 or BCOP_RS10705 or BCOP_RS07110 or BCOP_RS10205

2. 2-methylbutanoyl-CoA[acyl-carrier-protein] transferase, EC 2.3.1.180
   2-methylbutanoyl-CoA(4-) + acyl carrier protein <-> 2-methylbutanoyl-ACP,2-methylbutyryl-ACP + Coenzyme A  (cytosol)
   Genes: BCOP_RS07225

3. 14-methyl-hexa-decanoyl-ACP[acyl-carrier-protein] transferase, EC 2.3.1.180
   14-methyl-hexa-decanoyl-ACP + Coenzyme A <-> acyl carrier protein + fa12coa,Anteiso-C17:0 CoA Anteisoheptadecanoyl-CoA  (cytosol)
   Genes: BCOP_RS07225

4. 12-methyl-tetra-decanoyl-ACP[acyl-carrier-protein] transferase, EC 2.3.1.180
   12-methyl-tetra-decanoyl-ACP + Coenzyme A <-> acyl carrier protein + fa4coa,Anteiso-C15:0 CoA Anteisopentadecanoyl-CoA  (cytosol)
   Genes: BCOP_RS07225

5. 2-methylpropionyl-CoA[acyl-carrier-protein] transferase, EC 2.3.1.180
   acyl carrier protein + isobutyryl-CoA(4-) <-> 2-methylpropionyl-ACP,isobutyryl-ACP + Coenzyme A  (cytosol)
   Genes: BCOP_RS07225

6. 14-methyl-pentadecanoyl-ACP[acyl-carrier-protein] transferase, EC 2.3.1.180
   14-methyl-pentadecanoyl-ACP + Coenzyme A <-> acyl carrier protein + fa6coa,Iso-C16:0 CoA Isohexadecanoyl-CoA  (cytosol)
   Genes: BCOP_RS07225

7. 15-methyl-hexa-decanoyl-ACP[acyl-carrier-protein] transferase, EC 2.3.1.180
   15-methyl-hexa-decanoyl-ACP + Coenzyme A <-> acyl carrier protein + fa11coa, Iso-C17:0 CoA Isoheptadecanoyl-CoA  (cytosol)
   Genes: BCOP_RS07225

8. 13-methyl-tetra-decanoyl-ACP[acyl-carrier-protein] transferase, EC 2.3.1.180
   13-methyl-tetra-decanoyl-ACP + Coenzyme A <-> acyl carrier protein + fa3coa,Iso-C15:0 CoA Isopentadecanoyl-CoA  (cytosol)
   Genes: BCOP_RS07225

9. 12-methyl-tridecanoyl-ACP[acyl-carrier-protein] transferase, EC 2.3.1.180
   12-methyl-tridecanoyl-ACP + Coenzyme A <-> acyl carrier protein + fa1coa,Iso-C14:0 CoA Isotetradecanoyl-CoA  (cytosol)
   Genes: BCOP_RS07225

10. 3-methylbutanoyl-CoA[acyl-carrier-protein] transferase, EC 2.3.1.180
   acyl carrier protein + Isovaleryl-CoA <-> 3-methylbutanoyl-ACP,isovaleryl-ACP + Coenzyme A  (cytosol)
   Genes: BCOP_RS07225

11. hexadecanoyl-ACP[acyl-carrier-protein] transferase, EC 2.3.1.180
   Coenzyme A + Palmitoyl-ACP (n-C16:0ACP) <-> acyl carrier protein + Palmitoyl-CoA (n-C16:0CoA)  (cytosol)
   Genes: BCOP_RS07225

12. stearyl-ACP[acyl-carrier-protein] transferase, EC 2.3.1.180
   Coenzyme A + Octadecanoyl-ACP (n-C18:0ACP) <-> acyl carrier protein + Stearoyl-CoA (n-C18:0CoA)  (cytosol)
   Genes: BCOP_RS07225

13. tetradecanoyl-ACP[acyl-carrier-protein] transferase, EC 2.3.1.180
   Coenzyme A + Myristoyl-ACP (n-C14:0ACP) <-> acyl carrier protein + Tetradecanoyl-CoA (n-C14:0CoA)  (cytosol)
   Genes: BCOP_RS07225

14. myristoyl-1-acylglycerol-3-phosphate O-acyltransferase, EC 2.3.1.51
   1-tetradecanoyl-sn-glycerol 3-phosphate + Tetradecanoyl-CoA (n-C14:0CoA) -> Coenzyme A + 1,2-ditetradecanoyl-sn-glycerol 3-phosphate  (cytosol)
   Genes: BCOP_RS07440 or BCOP_RS10705 or BCOP_RS10205 or BCOP_RS07110 or BCOP_RS04335 or BCOP_RS04315 or BCOP_RS11585 or BCOP_RS03135 or BCOP_RS10510 or BCOP_RS10170 or BCOP_RS01395 or BCOP_RS02690

15. CDP-diacylglycerol synthetase (n-C14:0), EC 2.7.7.41
   CTP + proton + 1,2-ditetradecanoyl-sn-glycerol 3-phosphate -> CDP-1,2-ditetradecanoylglycerol + Diphosphate  (cytosol)
   Genes: BCOP_RS03640

16. Phosphatidylserine syntase (n-C14:0), EC 2.7.8.8
   CDP-1,2-ditetradecanoylglycerol + L-serine -> CMP + proton + phosphatidylserine (ditetradecanoyl, n-C14:0)  (cytosol)
   Genes: BCOP_RS03460

17. Phosphatidylserine decarboxylase (n-C14:0), EC 4.1.1.65
   proton + phosphatidylserine (ditetradecanoyl, n-C14:0) -> Carbon dioxide + phosphatidylethanolamine (ditetradecanoyl, n-C14:0)  (cytosol)
   Genes: BCOP_RS03465

18. stearoyl-1-acylglycerol-3-phosphate O-acyltransferase, EC 2.3.1.51
   1-octadecanoyl-sn-glycerol 3-phosphate + Stearoyl-CoA (n-C18:0CoA) -> Coenzyme A + 1,2-dioctadecanoyl-sn-glycerol 3-phosphate  (cytosol)
   Genes: BCOP_RS04315 or BCOP_RS04335 or BCOP_RS10205 or BCOP_RS07110 or BCOP_RS10705 or BCOP_RS07440 or BCOP_RS10510 or BCOP_RS10170 or BCOP_RS01395 or BCOP_RS11585 or BCOP_RS03135 or BCOP_RS02690

19. CDP-diacylglycerol synthetase (n-C18:0), EC 2.7.7.41
   CTP + proton + 1,2-dioctadecanoyl-sn-glycerol 3-phosphate -> CDP-1,2-dioctadecanoylglycerol + Diphosphate  (cytosol)
   Genes: BCOP_RS03640

20. Phosphatidylglycerol synthase (n-C18:0), EC 2.7.8.5
   CDP-1,2-dioctadecanoylglycerol + Glycerol 3-phosphate -> CMP + proton + Phosphatidylglycerophosphate (dioctadecanoyl, n-C18:0)  (cytosol)

21. phosphatidylglycerol phosphate phosphatase (n-C18:0), EC 3.1.3.27
   Water + Phosphatidylglycerophosphate (dioctadecanoyl, n-C18:0) -> Phosphatidylglycerol (dioctadecanoyl, n-C18:0) + hydrogenphosphate  (cytosol)

22. stearoyl-cardiolipin synthase, EC 2.7.8.-
   2 Phosphatidylglycerol (dioctadecanoyl, n-C18:0) <-> cardiolipin (tetraoctadecanoyl, n-C18:0) + Glycerol  (cytosol)
   Genes: BCOP_RS03565 or BCOP_RS00310

23. myristoyl-cardiolipin synthase, EC 2.7.8.-
   2 Phosphatidylglycerol (ditetradecanoyl, n-C14:0) <-> cardiolipin (tetratetradecanoyl, n-C14:0) + Glycerol  (cytosol)
   Genes: BCOP_RS03565 or BCOP_RS00310

24. palmitoyl-cardiolipin synthase, EC 2.7.8.-
   2 Phosphatidylglycerol (dihexadecanoyl, n-C16:0) <-> cardiolipin (tetrahexadecanoyl, n-C16:0) + Glycerol  (cytosol)
   Genes: BCOP_RS00310 or BCOP_RS03565

25. anteisopentadecanoyl-cardiolipin synthase, EC 2.7.8.-
   2 Phosphatidylglycerol (12-methyl-tetradecanoyl, anteiso-C15) <-> cardiolipin (12-methyl-tetradecanoyl, anteiso-C15) + Glycerol  (cytosol)
   Genes: BCOP_RS00310 or BCOP_RS03565

26. anteisoheptadecanoyl-cardiolipin synthase, EC 2.7.8.-
   2 Phosphatidylglycerol (14-methyl-hexadecanoyl, anteiso-C17) <-> cardiolipin (14-methyl-hexadecanoyl, anteiso-C17) + Glycerol  (cytosol)
   Genes: BCOP_RS00310 or BCOP_RS03565

27. isotetradecanoyl-cardiolipin synthase, EC 2.7.8.-
   2 Phosphatidylglycerol (12-methyltridecanoyl, iso-C14) <-> cardiolipin (12-methyl-tridecanoyl, iso-C14) + Glycerol  (cytosol)
   Genes: BCOP_RS03565 or BCOP_RS00310

28. isopentadecanoyl-cardiolipin synthase, EC 2.7.8.-
   2 Phosphatidylglycerol (13-methyltetradecanoyl, iso-C15) <-> cardiolipin (13-methyl-tetradecanoyl, iso-C15) + Glycerol  (cytosol)
   Genes: BCOP_RS00310 or BCOP_RS03565

29. isohexadecanoyl-cardiolipin synthase, EC 2.7.8.-
   2 Phosphatidylglycerol (14-methylpentadecanoyl, iso-C16) <-> cardiolipin (14-methyl-pentadecanoyl, iso-C16) + Glycerol  (cytosol)
   Genes: BCOP_RS03565 or BCOP_RS00310

30. isoheptadecanoyl-cardiolipin synthase, EC 2.7.8.-
   2 Phosphatidylglycerol (15-methyl-hexadecanoyl, iso-C17) <-> cardiolipin (15-methyl-hexadecanoyl, iso-C17) + Glycerol  (cytosol)
   Genes: BCOP_RS03565 or BCOP_RS00310

31. Glycerol Kinase, EC 2.7.1.30
   ATP + Glycerol -> ADP + Glycerol 3-phosphate + proton  (cytosol)
   Genes: BCOP_RS02935

32. glycerol-3-phosphate acyltransferase (C18:0), EC 2.3.1.15
   Glycerol 3-phosphate + Octadecanoyl-ACP (n-C18:0ACP) -> 1-octadecanoyl-sn-glycerol 3-phosphate + acyl carrier protein  (cytosol)

33. 1-octadecanoyl-sn-glycerol 3-phosphate O-acyltransferase (n-C18:0), EC 2.3.1.51
   1-octadecanoyl-sn-glycerol 3-phosphate + Octadecanoyl-ACP (n-C18:0ACP) -> acyl carrier protein + 1,2-dioctadecanoyl-sn-glycerol 3-phosphate  (cytosol)
   Genes: BCOP_RS02690 or BCOP_RS03135 or BCOP_RS11585 or BCOP_RS10170 or BCOP_RS10510 or BCOP_RS01395 or BCOP_RS10705 or BCOP_RS07440 or BCOP_RS07110 or BCOP_RS10205 or BCOP_RS04315 or BCOP_RS04335

34. anteisoheptadecanoyl-glycerol-3-phosphate O-acyltransferase, EC 2.3.1.15
   fa12coa,Anteiso-C17:0 CoA Anteisoheptadecanoyl-CoA + Glycerol 3-phosphate -> 1-anteisoheptadecanoyl-sn-glycerol 3-phosphate (14-methyl-hexadecanoyl, anteiso-C17) + Coenzyme A  (cytosol)

35. anteisoheptadecanoyl-1-acylglycerol-3-phosphate O-acyltransferase, EC 2.3.1.51
   1-anteisoheptadecanoyl-sn-glycerol 3-phosphate (14-methyl-hexadecanoyl, anteiso-C17) + fa12coa,Anteiso-C17:0 CoA Anteisoheptadecanoyl-CoA -> Coenzyme A + 1,2-dianteisoheptadecanoyl-sn-glycerol 3-phosphate (14-methyl-hexadecanoyl, anteiso-C17)  (cytosol)
   Genes: BCOP_RS02690 or BCOP_RS03135 or BCOP_RS11585 or BCOP_RS01395 or BCOP_RS10510 or BCOP_RS10170 or BCOP_RS10705 or BCOP_RS07440 or BCOP_RS10205 or BCOP_RS07110 or BCOP_RS04315 or BCOP_RS04335

36. anteisoheptadecanoyl-phosphatidate cytidylyltransferase, EC 2.7.7.41
   CTP + proton + 1,2-dianteisoheptadecanoyl-sn-glycerol 3-phosphate (14-methyl-hexadecanoyl, anteiso-C17) -> CDP-1,2-dianteisoheptadecanoylglycerol (14-methyl-hexadecanoyl, anteiso-C17) + Diphosphate  (cytosol)
   Genes: BCOP_RS03640

37. anteisoheptadecanoyl-CDPdiacylglycerolsn-glycerol-3-phosphate 3-phosphatidyltransferase, EC 2.7.8.5
   CDP-1,2-dianteisoheptadecanoylglycerol (14-methyl-hexadecanoyl, anteiso-C17) + Glycerol 3-phosphate -> CMP + proton + Phosphatidylglycerophosphate (14-methyl-hexadecanoyl, anteiso-C17)  (cytosol)

38. anteisoheptadecanoyl-Phosphatidylglycerophosphate phosphohydrolase, EC 3.1.3.27
   Water + Phosphatidylglycerophosphate (14-methyl-hexadecanoyl, anteiso-C17) -> Phosphatidylglycerol (14-methyl-hexadecanoyl, anteiso-C17) + hydrogenphosphate  (cytosol)

39. anteisoheptadecanoyl-CDPdiacylglycerol-serine O-phosphatidyltransferase, EC 2.7.8.8
   CDP-1,2-dianteisoheptadecanoylglycerol (14-methyl-hexadecanoyl, anteiso-C17) + L-serine -> CMP + proton + Phosphatidylserine (14-methyl-hexadecanoyl, anteiso-C17)  (cytosol)
   Genes: BCOP_RS03460

40. anteisoheptadecanoyl-phosphatidylserine decarboxylase, EC 4.1.1.65
   proton + Phosphatidylserine (14-methyl-hexadecanoyl, anteiso-C17) -> Carbon dioxide + Phosphatidylethanolamine (14-methyl-hexadecanoyl, anteiso-C17)  (cytosol)
   Genes: BCOP_RS03465

41. isoheptadecanoyl-glycerol-3-phosphate O-acyltransferase, EC 2.3.1.15
   Glycerol 3-phosphate + fa11coa, Iso-C17:0 CoA Isoheptadecanoyl-CoA -> 1-isoheptadecanoyl-sn-glycerol 3-phosphate (15-methyl-hexadecanoyl, iso-C17) + Coenzyme A  (cytosol)

42. isoheptadecanoyl-1-acylglycerol-3-phosphate O-acyltransferase, EC 2.3.1.51
   1-isoheptadecanoyl-sn-glycerol 3-phosphate (15-methyl-hexadecanoyl, iso-C17) + fa11coa, Iso-C17:0 CoA Isoheptadecanoyl-CoA -> Coenzyme A + 1,2-diisoheptadecanoyl-sn-glycerol 3-phosphate (15-methyl-hexadecanoyl, iso-C17)  (cytosol)
   Genes: BCOP_RS04315 or BCOP_RS04335 or BCOP_RS07440 or BCOP_RS10705 or BCOP_RS07110 or BCOP_RS10205 or BCOP_RS11585 or BCOP_RS03135 or BCOP_RS10510 or BCOP_RS10170 or BCOP_RS01395 or BCOP_RS02690

43. isoheptadecanoyl-phosphatidate cytidylyltransferase, EC 2.7.7.41
   CTP + proton + 1,2-diisoheptadecanoyl-sn-glycerol 3-phosphate (15-methyl-hexadecanoyl, iso-C17) -> CDP-1,2-diisoheptadecanoylglycerol (15-methyl-hexadecanoyl, iso-C17) + Diphosphate  (cytosol)
   Genes: BCOP_RS03640

44. isoheptadecanoyl-CDPdiacylglycerolsn-glycerol-3-phosphate 3-phosphatidyltransferase, EC 2.7.8.5
   CDP-1,2-diisoheptadecanoylglycerol (15-methyl-hexadecanoyl, iso-C17) + Glycerol 3-phosphate -> CMP + proton + Phosphatidylglycerophosphate (15-methyl-hexadecanoyl, iso-C17)  (cytosol)

45. isoheptadecanoyl-Phosphatidylglycerophosphate phosphohydrolase, EC 3.1.3.27
   Water + Phosphatidylglycerophosphate (15-methyl-hexadecanoyl, iso-C17) -> Phosphatidylglycerol (15-methyl-hexadecanoyl, iso-C17) + hydrogenphosphate  (cytosol)

46. isoheptadecanoyl-CDPdiacylglycerol-serine O-phosphatidyltransferase, EC 2.7.8.8
   CDP-1,2-diisoheptadecanoylglycerol (15-methyl-hexadecanoyl, iso-C17) + L-serine -> CMP + proton + Phosphatidylserine (15-methyl-hexadecanoyl, iso-C17)  (cytosol)
   Genes: BCOP_RS03460

47. isoheptadecanoyl-phosphatidylserine decarboxylase, EC 4.1.1.65
   proton + Phosphatidylserine (15-methyl-hexadecanoyl, iso-C17) -> Carbon dioxide + Phosphatidylethanolamine (15-methyl-hexadecanoyl, iso-C17)  (cytosol)
   Genes: BCOP_RS03465

48. Glycerol-3-Phosphate Dehydrogenase (NAD), EC 1.1.1.94
   Glycerol 3-phosphate + Nicotinamide adenine dinucleotide <-> Dihydroxyacetone phosphate + proton + Nicotinamide adenine dinucleotide - reduced  (cytosol)
   Genes: BCOP_RS12505

49. Alkaline Phosphatase, EC 3.1.3.1
   Dihydroxyacetone phosphate + Water -> glycerone + hydrogenphosphate  (cytosol)
   Genes: BCOP_RS02970 or BCOP_RS12310

50. glycerol-3-phosphate dehydrogenase (NADP), EC 1.1.1.94
   Glycerol 3-phosphate + Nicotinamide adenine dinucleotide phosphate -> Dihydroxyacetone phosphate + proton + Nicotinamide adenine dinucleotide phosphate - reduced  (cytosol)
   Genes: BCOP_RS12505

51. glycerol-3-phosphate dehydrogenase (ubiquinone-8), EC 1.1.99.5
   Glycerol 3-phosphate + Ubiquinone-8 -> Dihydroxyacetone phosphate + Ubiquinol-8  (cytosol)
   Genes: BCOP_RS02960 and BCOP_RS02955

52. glycerol-3-phosphate dehydrogenase (menaquinone-8), EC 1.1.99.5
   Glycerol 3-phosphate + Menaquinone 8 -> Dihydroxyacetone phosphate + Menaquinol 8  (cytosol)
   Genes: BCOP_RS02955 and BCOP_RS02960

53. glycerol-3-phosphate dehydrogenase (demethylmenaquinone-8), EC 1.1.99.5
   2-Demethylmenaquinone 8 + Glycerol 3-phosphate -> 2-Demethylmenaquinol 8 + Dihydroxyacetone phosphate  (cytosol)
   Genes: BCOP_RS02955 and BCOP_RS02960

54. glycerol 3 phosphate dehydrogenase FAD irreversible
   Flavin adenine dinucleotide oxidized + Glycerol 3-phosphate -> Dihydroxyacetone phosphate + Flavin adenine dinucleotide reduced  (cytosol)
   Genes: BCOP_RS02955 or BCOP_RS02960

55. Phosphatidylserine syntase (n-C18:0), EC 2.7.8.8
   CDP-1,2-dioctadecanoylglycerol + L-serine -> CMP + proton + phosphatidylserine (dioctadecanoyl, n-C18:0)  (cytosol)
   Genes: BCOP_RS03460

56. Phosphatidylserine decarboxylase (n-C18:0), EC 4.1.1.65
   proton + phosphatidylserine (dioctadecanoyl, n-C18:0) -> Carbon dioxide + phosphatidylethanolamine (dioctadecanoyl, n-C18:0)  (cytosol)
   Genes: BCOP_RS03465

57. palmitoyl-1-acylglycerol-3-phosphate O-acyltransferase, EC 2.3.1.51
   1-hexadecanoyl-sn-glycerol 3-phosphate + Palmitoyl-CoA (n-C16:0CoA) -> Coenzyme A + 1,2-dihexadecanoyl-sn-glycerol 3-phosphate  (cytosol)
   Genes: BCOP_RS02690 or BCOP_RS10510 or BCOP_RS01395 or BCOP_RS10170 or BCOP_RS03135 or BCOP_RS11585 or BCOP_RS10205 or BCOP_RS07110 or BCOP_RS07440 or BCOP_RS10705 or BCOP_RS04335 or BCOP_RS04315

58. CDP-diacylglycerol synthetase (n-C16:0), EC 2.7.7.41
   CTP + proton + 1,2-dihexadecanoyl-sn-glycerol 3-phosphate -> CDP-1,2-dihexadecanoylglycerol + Diphosphate  (cytosol)
   Genes: BCOP_RS03640

59. Phosphatidylserine syntase (n-C16:0), EC 2.7.8.8
   CDP-1,2-dihexadecanoylglycerol + L-serine -> CMP + proton + phosphatidylserine (dihexadecanoyl, n-C16:0)  (cytosol)
   Genes: BCOP_RS03460

60. Phosphatidylserine decarboxylase (n-C16:0), EC 4.1.1.65
   proton + phosphatidylserine (dihexadecanoyl, n-C16:0) -> Carbon dioxide + phosphatidylethanolamine (dihexadecanoyl, n-C16:0)  (cytosol)
   Genes: BCOP_RS03465

61. isotetradecanoyl-1-acylglycerol-3-phosphate O-acyltransferase, EC 2.3.1.51
   1-isotetradecanoyl-sn-glycerol 3-phosphate (12-methyl-tridecanoyl, iso-C14) + fa1coa,Iso-C14:0 CoA Isotetradecanoyl-CoA -> Coenzyme A + proton + 1,2-diisotetradecanoyl-sn-glycerol 3-phosphate (12-methyl-tridecanoyl, iso-C14)  (cytosol)
   Genes: BCOP_RS04335 or BCOP_RS04315 or BCOP_RS10205 or BCOP_RS07110 or BCOP_RS07440 or BCOP_RS10705 or BCOP_RS02690 or BCOP_RS10510 or BCOP_RS01395 or BCOP_RS10170 or BCOP_RS11585 or BCOP_RS03135

62. isotetradecanoyl-phosphatidate cytidylyltransferase, EC 2.7.7.41
   CTP + proton + 1,2-diisotetradecanoyl-sn-glycerol 3-phosphate (12-methyl-tridecanoyl, iso-C14) -> CDP-1,2-diisotetradecanoylglycerol (12-methyl-tridecanoyl, iso-C14) + Diphosphate  (cytosol)
   Genes: BCOP_RS03640

63. isotetradecanoyl-CDPdiacylglycerol-serine O-phosphatidyltransferase, EC 2.7.8.8
   CDP-1,2-diisotetradecanoylglycerol (12-methyl-tridecanoyl, iso-C14) + L-serine -> CMP + proton + Phosphatidylserine (12-methyl-tridecanoyl, iso-C14)  (cytosol)
   Genes: BCOP_RS03460

64. isotetradecanoyl-phosphatidylserine decarboxylase, EC 4.1.1.65
   proton + Phosphatidylserine (12-methyl-tridecanoyl, iso-C14) -> Carbon dioxide + Phosphatidylethanolamine (12-methyl-tridecanoyl, iso-C14)  (cytosol)
   Genes: BCOP_RS03465

65. isopentadecanoyl-1-acylglycerol-3-phosphate O-acyltransferase, EC 2.3.1.51
   1-isopentadecanoyl-sn-glycerol 3-phosphate (13-methyl-tetradecanoyl, iso-C15) + fa3coa,Iso-C15:0 CoA Isopentadecanoyl-CoA -> Coenzyme A + proton + 1,2-diisopentadecanoyl-sn-glycerol 3-phosphate (13-methyl-tetradecanoyl, iso-C15)  (cytosol)
   Genes: BCOP_RS04335 or BCOP_RS04315 or BCOP_RS10205 or BCOP_RS07110 or BCOP_RS10705 or BCOP_RS07440 or BCOP_RS01395 or BCOP_RS10510 or BCOP_RS10170 or BCOP_RS03135 or BCOP_RS11585 or BCOP_RS02690

66. isopentadecanoyl-phosphatidate cytidylyltransferase, EC 2.7.7.41
   CTP + proton + 1,2-diisopentadecanoyl-sn-glycerol 3-phosphate (13-methyl-tetradecanoyl, iso-C15) -> CDP-1,2-diisopentadecanoylglycerol (13-methyl-tetradecanoyl, iso-C15) + Diphosphate  (cytosol)
   Genes: BCOP_RS03640

67. isopentadecanoyl-CDPdiacylglycerol-serine O-phosphatidyltransferase, EC 2.7.8.8
   CDP-1,2-diisopentadecanoylglycerol (13-methyl-tetradecanoyl, iso-C15) + L-serine -> CMP + proton + Phosphatidylserine (13-methyl-tetradecanoyl, iso-C15)  (cytosol)
   Genes: BCOP_RS03460

68. isopentadecanoyl-phosphatidylserine decarboxylase, EC 4.1.1.65
   proton + Phosphatidylserine (13-methyl-tetradecanoyl, iso-C15) -> Carbon dioxide + Phosphatidylethanolamine (13-methyl-tetradecanoyl, iso-C15)  (cytosol)
   Genes: BCOP_RS03465

69. isohexadecanoyl-1-acylglycerol-3-phosphate O-acyltransferase, EC 2.3.1.51
   1-isohexadecanoyl-sn-glycerol 3-phosphate (14-methyl-pentadecanoyl, iso-C16) + fa6coa,Iso-C16:0 CoA Isohexadecanoyl-CoA -> Coenzyme A + proton + 1,2-diisohexadecanoyl-sn-glycerol 3-phosphate (14-methyl-pentadecanoyl, iso-C16)  (cytosol)
   Genes: BCOP_RS02690 or BCOP_RS01395 or BCOP_RS10510 or BCOP_RS10170 or BCOP_RS03135 or BCOP_RS11585 or BCOP_RS10205 or BCOP_RS07110 or BCOP_RS10705 or BCOP_RS07440 or BCOP_RS04315 or BCOP_RS04335

70. isohexadecanoyl-phosphatidate cytidylyltransferase, EC 2.7.7.41
   CTP + proton + 1,2-diisohexadecanoyl-sn-glycerol 3-phosphate (14-methyl-pentadecanoyl, iso-C16) -> CDP-1,2-diisohexadecanoylglycerol (14-methyl-pentadecanoyl, iso-C16) + Diphosphate  (cytosol)
   Genes: BCOP_RS03640

71. isohexadecanoyl-CDPdiacylglycerol-serine O-phosphatidyltransferase, EC 2.7.8.8
   CDP-1,2-diisohexadecanoylglycerol (14-methyl-pentadecanoyl, iso-C16) + L-serine -> CMP + proton + Phosphatidylserine (14-methyl-pentadecanoyl, iso-C16)  (cytosol)
   Genes: BCOP_RS03460

72. isohexadecanoyl-phosphatidylserine decarboxylase, EC 4.1.1.65
   proton + Phosphatidylserine (14-methyl-pentadecanoyl, iso-C16) -> Carbon dioxide + Phosphatidylethanolamine (14-methyl-pentadecanoyl, iso-C16)  (cytosol)
   Genes: BCOP_RS03465

73. anteisopentadecanoyl-1-acylglycerol-3-phosphate O-acyltransferase, EC 2.3.1.51
   1-anteisopentadecanoyl-sn-glycerol 3-phosphate (12-methyl-tetradecanoyl, anteiso-C15) + fa4coa,Anteiso-C15:0 CoA Anteisopentadecanoyl-CoA -> Coenzyme A + proton + 1,2-dianteisopentadecanoyl-sn-glycerol 3-phosphate (12-methyl-tetradecanoyl, anteiso-C15)  (cytosol)
   Genes: BCOP_RS07110 or BCOP_RS10205 or BCOP_RS10705 or BCOP_RS07440 or BCOP_RS04335 or BCOP_RS04315 or BCOP_RS10170 or BCOP_RS10510 or BCOP_RS01395 or BCOP_RS03135 or BCOP_RS11585 or BCOP_RS02690

74. anteisopentadecanoyl-phosphatidate cytidylyltransferase, EC 2.7.7.41
   CTP + proton + 1,2-dianteisopentadecanoyl-sn-glycerol 3-phosphate (12-methyl-tetradecanoyl, anteiso-C15) -> CDP-1,2-dianteisopentadecanoylglycerol (12-methyl-tetradecanoyl, anteiso-C15) + Diphosphate  (cytosol)
   Genes: BCOP_RS03640

75. anteisopentadecanoyl-CDPdiacylglycerol-serine O-phosphatidyltransferase, EC 2.7.8.8
   CDP-1,2-dianteisopentadecanoylglycerol (12-methyl-tetradecanoyl, anteiso-C15) + L-serine -> CMP + proton + Phosphatidylserine (12-methyl-tetradecanoyl, anteiso-C15)  (cytosol)
   Genes: BCOP_RS03460

76. anteisopentadecanoyl-phosphatidylserine decarboxylase, EC 4.1.1.65
   proton + Phosphatidylserine (12-methyl-tetradecanoyl, anteiso-C15) -> Carbon dioxide + Phosphatidylethanolamine (12-methyl-tetradecanoyl, anteiso-C15)  (cytosol)
   Genes: BCOP_RS03465

77. CDP-diacylglycerol synthetase (n-C12:0), EC 2.7.7.41
   CTP + proton + 1,2-didodecanoyl-sn-glycerol 3-phosphate -> CDP-1,2-didodecanoylglycerol + Diphosphate  (cytosol)
   Genes: BCOP_RS03640

78. Phosphatidylserine syntase (n-C12:0), EC 2.7.8.8
   CDP-1,2-didodecanoylglycerol + L-serine -> CMP + proton + phosphatidylserine (didodecanoyl, n-C12:0)  (cytosol)
   Genes: BCOP_RS03460

79. Phosphatidylserine decarboxylase (n-C12:0), EC 4.1.1.65
   proton + phosphatidylserine (didodecanoyl, n-C12:0) -> Carbon dioxide + phosphatidylethanolamine (didodecanoyl, n-C12:0)  (cytosol)
   Genes: BCOP_RS03465

80. 1-tetradecanoyl-sn-glycerol 3-phosphate O-acyltransferase (n-C14:0), EC 2.3.1.51
   1-tetradecanoyl-sn-glycerol 3-phosphate + Myristoyl-ACP (n-C14:0ACP) -> acyl carrier protein + 1,2-ditetradecanoyl-sn-glycerol 3-phosphate  (cytosol)
   Genes: BCOP_RS04315 or BCOP_RS04335 or BCOP_RS07110 or BCOP_RS10205 or BCOP_RS07440 or BCOP_RS10705 or BCOP_RS10170 or BCOP_RS10510 or BCOP_RS01395 or BCOP_RS11585 or BCOP_RS03135 or BCOP_RS02690

81. 1-tetradec-7-enoyl-sn-glycerol 3-phosphate O-acyltransferase (n-C14:1), EC 2.3.1.51
   1-tetradec-7-enoyl-sn-glycerol 3-phosphate + cis-tetradec-7-enoyl-[acyl-carrier protein] (n-C14:1) -> acyl carrier protein + 1,2-ditetradec-7-enoyl-sn-glycerol 3-phosphate  (cytosol)
   Genes: BCOP_RS02690 or BCOP_RS10170 or BCOP_RS10510 or BCOP_RS01395 or BCOP_RS11585 or BCOP_RS03135 or BCOP_RS10205 or BCOP_RS07110 or BCOP_RS10705 or BCOP_RS07440 or BCOP_RS04315 or BCOP_RS04335

82. CDP-diacylglycerol synthetase (n-C14:1), EC 2.7.7.41
   CTP + proton + 1,2-ditetradec-7-enoyl-sn-glycerol 3-phosphate -> CDP-1,2-ditetradec-7-enoylglycerol + Diphosphate  (cytosol)
   Genes: BCOP_RS03640

83. Phosphatidylserine syntase (n-C14:1), EC 2.7.8.8
   CDP-1,2-ditetradec-7-enoylglycerol + L-serine -> CMP + proton + phosphatidylserine (ditetradec-7-enoyl, n-C14:1)  (cytosol)
   Genes: BCOP_RS03460

84. Phosphatidylserine decarboxylase (n-C14:1), EC 4.1.1.65
   proton + phosphatidylserine (ditetradec-7-enoyl, n-C14:1) -> Carbon dioxide + phosphatidylethanolamine (ditetradec-7-enoyl, n-C14:1)  (cytosol)
   Genes: BCOP_RS03465

85. 1-hexadecanoyl-sn-glycerol 3-phosphate O-acyltransferase (n-C16:0), EC 2.3.1.51
   1-hexadecanoyl-sn-glycerol 3-phosphate + Palmitoyl-ACP (n-C16:0ACP) -> acyl carrier protein + 1,2-dihexadecanoyl-sn-glycerol 3-phosphate  (cytosol)
   Genes: BCOP_RS04335 or BCOP_RS04315 or BCOP_RS07440 or BCOP_RS10705 or BCOP_RS10205 or BCOP_RS07110 or BCOP_RS02690 or BCOP_RS03135 or BCOP_RS11585 or BCOP_RS10510 or BCOP_RS10170 or BCOP_RS01395

86. 1-hexadec-7-enoyl-sn-glycerol 3-phosphate O-acyltransferase (n-C16:1), EC 2.3.1.51
   1-hexadec-9-enoyl-sn-glycerol 3-phosphate + cis-hexadec-9-enoyl-[acyl-carrier protein] (n-C16:1) -> acyl carrier protein + 1,2-dihexadec-9-enoyl-sn-glycerol 3-phosphate  (cytosol)
   Genes: BCOP_RS03135 or BCOP_RS11585 or BCOP_RS10170 or BCOP_RS10510 or BCOP_RS01395 or BCOP_RS02690 or BCOP_RS04335 or BCOP_RS04315 or BCOP_RS10705 or BCOP_RS07440 or BCOP_RS10205 or BCOP_RS07110

87. CDP-diacylglycerol synthetase (n-C16:1), EC 2.7.7.41
   CTP + proton + 1,2-dihexadec-9-enoyl-sn-glycerol 3-phosphate -> CDP-1,2-dihexadec-9-enoylglycerol + Diphosphate  (cytosol)
   Genes: BCOP_RS03640

88. Phosphatidylserine syntase (n-C16:1), EC 2.7.8.8
   CDP-1,2-dihexadec-9-enoylglycerol + L-serine -> CMP + proton + phosphatidylserine (dihexadec-9-enoyl, n-C16:1)  (cytosol)
   Genes: BCOP_RS03460

89. Phosphatidylserine decarboxylase (n-C16:1), EC 4.1.1.65
   proton + phosphatidylserine (dihexadec-9-enoyl, n-C16:1) -> Carbon dioxide + phosphatidylethanolamine (dihexadec-9enoyl, n-C16:1)  (cytosol)
   Genes: BCOP_RS03465

90. 1-octadec-7-enoyl-sn-glycerol 3-phosphate O-acyltransferase (n-C18:1), EC 2.3.1.51
   1-octadec-11-enoyl-sn-glycerol 3-phosphate + cis-octadec-11-enoyl-[acyl-carrier protein] (n-C18:1) -> acyl carrier protein + 1,2-dioctadec-11-enoyl-sn-glycerol 3-phosphate  (cytosol)
   Genes: BCOP_RS04315 or BCOP_RS04335 or BCOP_RS10705 or BCOP_RS07440 or BCOP_RS07110 or BCOP_RS10205 or BCOP_RS02690 or BCOP_RS11585 or BCOP_RS03135 or BCOP_RS10510 or BCOP_RS01395 or BCOP_RS10170

91. CDP-diacylglycerol synthetase (n-C18:1), EC 2.7.7.41
   CTP + proton + 1,2-dioctadec-11-enoyl-sn-glycerol 3-phosphate -> CDP-1,2-dioctadec-11-enoylglycerol + Diphosphate  (cytosol)
   Genes: BCOP_RS03640

92. Phosphatidylserine syntase (n-C18:1), EC 2.7.8.8
   CDP-1,2-dioctadec-11-enoylglycerol + L-serine -> CMP + proton + phosphatidylserine (dioctadec-11-enoyl, n-C18:1)  (cytosol)
   Genes: BCOP_RS03460

93. Phosphatidylserine decarboxylase (n-C18:1), EC 4.1.1.65
   proton + phosphatidylserine (dioctadec-11-enoyl, n-C18:1) -> Carbon dioxide + phosphatidylethanolamine (dioctadec-11-enoyl, n-C18:1)  (cytosol)
   Genes: BCOP_RS03465

94. Glycerophosphodiester Phosphodiesterase (Glycerophosphocholine), EC 3.1.4.2, 3.1.4.46
   sn-Glycero-3-phosphocholine + Water -> Choline + Glycerol 3-phosphate + proton  (cytosol)
   Genes: BCOP_RS00905 or BCOP_RS08690

95. Glycerophosphodiester phosphodiesterase (Glycerophosphoethanolamine), EC 3.1.4.46
   sn-Glycero-3-phosphoethanolamine + Water -> Ethanolamine + Glycerol 3-phosphate + proton  (cytosol)
   Genes: BCOP_RS08690 or BCOP_RS00905

96. Glycerophosphodiester phosphodiesterase (Glycerophosphoglycerol), EC 3.1.4.46
   Glycerophosphoglycerol + Water -> Glycerol 3-phosphate + Glycerol + proton  (cytosol)
   Genes: BCOP_RS08690 or BCOP_RS00905

Subsystem: Glycerophospholipid metabolism